Organism: Charadrius vociferus. Proteins placed by automatic annotation (unreviewed entries).

Sub-pathway: CTP from cytidine
Step 1 of 3: uridine/cytidine kinase (EC 2.7.1.48). Genes: N301_12418 (A0A0A0AWW4), N301_09683 (A0A0A0B2H4), N301_06202 (A0A0A0B2N2)
  uridine + ATP = UMP + ADP + H(+) [RHEA:16825]
  cytidine + ATP = CMP + ADP + H(+) [RHEA:24674]

Pathway: CTP biosynthesis via salvage pathway (pyrimidine metabolism) in Charadrius vociferus.
